Fructose and mannose metabolism - Corynebacterium marquesiae YSMAA1_1_H4
KEGG pathway cmau00051
Organism: Corynebacterium marquesiae YSMAA1_1_H4 (Prokaryotes > Bacteria > Actinomycetota > Mycobacteriales)
Genes are placed on KEGG's reference pathway by orthology. The organism may not use every step.
Only part of this genome's gene assignments is listed here.
Class: Metabolism > Carbohydrate metabolism

Reactions
* D-Glyceraldehyde 3-phosphate <=> Glycerone phosphate (R01015, EC 5.3.1.1). Catalysed by triosephosphate isomerase (TIM): tpiA (ACKFR3_11200).
